# Right Ventricular Outflow Obstruction

Organism: Mus musculus
Source: Rat Genome Database disease ontology annotations
Evidence codes: ISO sequence orthology

Occlusion of the outflow tract in the RIGHT VENTRICLE of the heart.

Genes annotated directly (1):
- Tbx2 (T-box 2): ISO PMID:30525309 | susceptibility, ISO PMID:30262811

Identifier: DOID:9007182
Synonyms: Dynamic Right Ventricular Outflow Tract Obstruction; Dynamic RVOT Obstruction; Right Ventricular Outflow Tract Obstruction; RVOT Obstruction
Parent terms: is a Ventricular Outflow Obstruction
